Organism: Endozoicomonas elysicola. Proteins placed by automatic annotation (unreviewed entries).

Sub-pathway: CMP-3-deoxy-D-manno-octulosonate from 3-deoxy-D-manno-octulosonate and CTP
Step 1 of 1: 3-deoxy-manno-octulosonate cytidylyltransferase (EC 2.7.7.38). Genes: kdsB (GV64_11725, A0A081KAZ1)
  3-deoxy-alpha-D-manno-oct-2-ulosonate + CTP = CMP-3-deoxy-beta-D-manno-octulosonate + diphosphate [RHEA:23448]

Pathway: CMP-3-deoxy-D-manno-octulosonate biosynthesis (nucleotide-sugar biosynthesis) in Endozoicomonas elysicola.
